One subsystem of Path2Models BMID000000141976, a genome-scale metabolic model of Streptomyces flavogriseus (strain ATCC 33331 / DSM 40990 / IAF-45CD): 1 reaction and 1 gene.
The model assigns no subsystems; reactions are grouped by the KEGG pathway of their KEGG reaction, so a group may be only a fragment of its pathway. Arrows are two-way because the pipeline did not curate directions.

reaction | equation | compartment | EC | gene rule | PMID
delta2-isopentenyl-diphosphate:tRNA isopentenyltransferase | Dimethylallyl diphosphate + polynucleotide <=> diphosphate(3-) + tRNA containing 6-isopentenyladenosine | intracellular | 2.5.1.75, 2.5.1.8 | Sfla_1567 | -

Subsystem: Zeatin biosynthesis